Pathway: Streptomycin biosynthesis - Staphylococcus gallinarum
KEGG pathway sgai00521
Organism: Staphylococcus gallinarum (Prokaryotes > Bacteria > Bacilli > Staphylococcus)
Projected from a reference pathway through KEGG orthologs, so not all of it need apply to this organism.
Only part of this genome's gene assignments is listed here.
Class: Metabolism > Biosynthesis of other secondary metabolites

Reactions
* D-Glucose 1-phosphate <=> D-Glucose 6-phosphate (R08639, EC 5.4.2.2). Catalysed by phosphoglucomutase: K3U27_02860.
* D-Glucose => D-Glucose 6-phosphate. ATP + D-Glucose <=> ADP + D-Glucose 6-phosphate (R00299, EC 2.7.1.2). Catalysed by glucokinase: K3U27_05210.
